Organism: Pogona vitticeps. Proteins placed by automatic annotation (unreviewed entries).

Sub-pathway: D-fructose 6-phosphate from N-acetylneuraminate
Step 4 of 5: N-acetylglucosamine-6-phosphate deacetylase (EC 3.5.1.25). Genes: AMDHD2 (A0A6J0V7E4)
  N-acetyl-D-glucosamine 6-phosphate + H2O = D-glucosamine 6-phosphate + acetate [RHEA:22936]

Not placed at a step:
Member: N-acylglucosamine 2-epimerase (EC 5.1.3.8). Genes: RENBP (A0A6J0TK87)
  an N-acyl-D-glucosamine = an N-acyl-D-mannosamine [RHEA:19033]

Pathway: N-acetylneuraminate degradation (amino-sugar metabolism) in Pogona vitticeps.
